# Solute transport > carrier-mediated transport > CDF superfamily > CDF family > iron/zinc cation transporter (Fe/Zn-CDF)

Organism: Setaria viridis
Source: MapMan bin assignment (PLAZA 5.0)

Genes assigned to this bin (1):
- LOC117837911 (metal tolerance protein 2)

Identifier: 24.2.9.2.1
Parent bin: Solute transport > carrier-mediated transport > CDF superfamily > CDF family
